Organism: Beta vulgaris subsp. vulgaris
Source: MapMan bin assignment (MapMan store resource 534)

Genes assigned to this bin (3):
- bv_001500_ukhq
- bv6_133960_tqru
- bv2_043260_rctr

MapMan bin: Secondary metabolism > terpenoids > methylerythritol phosphate (MEP) pathway > 1-deoxy-D-xylulose 5-phosphate synthase (DXS)
Identifier: 9.1.2.2
Parent bin: Secondary metabolism > terpenoids > methylerythritol phosphate (MEP) pathway
